DTTP biosynthesis in Ignatzschineria ureiclastica

Class: Pyrimidine metabolism. Proteins placed by automatic annotation (unreviewed entries).

Member: thymidylate synthase (EC 2.1.1.45). Genes: thyA (DC083_08080, A0A2U2AD24)
  dUMP + (6R)-5,10-methylene-5,6,7,8-tetrahydrofolate = 7,8-dihydrofolate + dTMP [RHEA:12104]
